N(7)-methylguanine-tRNA biosynthesis in Mesorhizobium temperatum

Class: tRNA modification. Proteins placed by automatic annotation (unreviewed entries).

Member: tRNA (guanine(46)-N(7))-methyltransferase (EC 2.1.1.33). Genes: trmB (CIT26_16700, A0A271LKF0)
  guanosine(46) in tRNA + S-adenosyl-L-methionine = N(7)-methylguanosine(46) in tRNA + S-adenosyl-L-homocysteine [RHEA:42708]
